Pathway: Carbon fixation pathways in prokaryotes - Chlamydia psittaci 6BC
KEGG pathway chb00720
Organism: Chlamydia psittaci 6BC (Prokaryotes > Bacteria > Chlamydiota > Chlamydia)
Derived from the reference map by orthology, which does not show that the pathway is active here.
Class: Metabolism > Energy metabolism

Carbon fixation is an important pathway for autotrophs living in various environments. Plants and cyanobacteria fix CO2 as organic compounds using solar energy mainly by the reductive pentose phosphate cycle (also called Calvin cycle, Calvin-Benson cycle, or Calvin-Benson-Bassham cycle). There are, at least, five additional carbon fixation pathways known to exist in autotrophic bacteria and archaea, which differ in reducing compounds, energy source, and oxygen sensitivity of enzymes. (i) The reductive citric acid cycle (Arnon-Buchanan cycle) is found in microaerophiles and anaerobes, such as green sulfur bacteria. In one complete turn of this cycle, four molecules of CO2 are fixed by the enzymes that are sensitive to oxygen, resulting in the production of one molecule of oxaloacetate, which is itself an intermediate of the cycle. (ii) The reductive acetyl-CoA pathway (Wood-Ljungdahl pathway) is found in strictly anaerobic bacteria and archaea (Proteobacteria, Planctomycetes, Spirochaetes, and Euryarchaeota), some of which are methane-forming. A bifunctional enzyme, carbon monoxide dehydrogenase/acetyl-CoA synthase, catalyzes the reactions from CO2 to CO and from CO2 to a methyl group, and then to generate acetyl-CoA. (iii) The 3-hydroxypropionate bicycle is found in some green non-sulphur bacteria of the family Chloroflexaceae. In one complete turn of this bicycle, three molecules of bicarbonate are converted into one molecule of pyruvate. In addition, this bicycle provides the secondary benefit of useful intermediates for biosynthesis: acetyl-CoA, glyoxylate, and succinyl-CoA. (iv) The hydroxypropionate-hydroxybutyrate cycle is found in aerobic Crenarchaeota, Acidianus, Metallosphaera, and Sulfolobales. Some of the intermediates and the carboxylation reactions are the same as in the 3-hydroxypropionate bicycle. One complete turn of this cycle generates two molecules of acetyl-CoA, one of which is reutilized in the the cycle and the other is removed for cell material biosynthesis. (v) The dicarboxylate-hydroxybutyrate cycle was named after its intermediates: succinate (a kind of dicarboxylate) and hydroxybutyrate. This cycle has been found only in Ignicoccus hospitals, a strictly anaerobic hyperthermophilic archaea. Recent genome study suggests that this cycle may exist in Desulfurococcales (to which Ignicoccus belongs) and Thermoproteales (a taxon close to the origin of archaea). The first half of the cycle, from acetyl-CoA to succinate-CoA, corresponds to the reductive citric acid cycle and the latter half of the cycle, from succinate-CoA to two molecules of acetyl-CoA, corresponds to the hydroxypropionate-hydroxybutyrate cycle.

Reactions:
- Acetyl-CoA => Malonyl-CoA. ATP + Acetyl-CoA + HCO3- <=> ADP + Orthophosphate + Malonyl-CoA (R00742, EC 6.4.1.2). Catalysed by acetyl-CoA carboxylase, biotin carboxylase subunit: accC (G5O_0592); acetyl-CoA carboxylase carboxyl transferase subunit alpha: accA (G5O_0408); acetyl-CoA carboxylase carboxyl transferase subunit beta: accD (G5O_0377); acetyl-CoA carboxylase biotin carboxyl carrier protein: accB (G5O_0591).
- Succinate <=> Fumarate. Quinone + Succinate <=> Hydroquinone + Fumarate (R02164, EC 1.3.5.1). Catalysed by succinate dehydrogenase flavoprotein subunit: frdA (G5O_1019); succinate dehydrogenase iron-sulfur subunit: G5O_1018; succinate dehydrogenase cytochrome b subunit: G5O_1020.
- Fumarate <=> (S)-Malate. (S)-Malate <=> Fumarate + H2O (R01082, EC 4.2.1.2). Catalysed by fumarate hydratase, class II: fumC (G5O_0784).
- Oxaloacetate => (S)-Malate. (S)-Malate + NAD+ <=> Oxaloacetate + NADH + H+ (R00342, EC 1.1.1.37). Catalysed by malate dehydrogenase: G5O_0769.
- Succinate => Succinyl-CoA. ATP + Succinate + CoA <=> ADP + Orthophosphate + Succinyl-CoA (R00405, EC 6.2.1.5). Catalysed by succinyl-CoA synthetase alpha subunit: G5O_0824; succinyl-CoA synthetase beta subunit: G5O_0825.
- 10-Formyltetrahydrofolate => 5,10-Methenyltetrahydrofolate. 5,10-Methenyltetrahydrofolate + H2O <=> 10-Formyltetrahydrofolate + H+ (R01655, EC 3.5.4.9). Catalysed by methylenetetrahydrofolate dehydrogenase (NADP+) / methenyltetrahydrofolate cyclohydrolase: folD (G5O_0484).
- 5,10-Methenyltetrahydrofolate => 5,10-Methylenetetrahydrofolate. 5,10-Methylenetetrahydrofolate + NADP+ <=> 5,10-Methenyltetrahydrofolate + NADPH (R01220, EC 1.5.1.5). Catalysed by methylenetetrahydrofolate dehydrogenase (NADP+) / methenyltetrahydrofolate cyclohydrolase: folD.
